A KEGG organism pathway
Organism: Sinocyclocheilus anshuiensis (Eukaryotes > Animals > Fishes > Cypriniformes)
Derived from the reference map by orthology, which does not show that the pathway is active here.

Genes
- 107664682: dihydrofolate reductase-like [K00287; EC 1.5.1.3]
- 107672313: dihydrofolate reductase-like [K00287; EC 1.5.1.3]
- dhfr (107672723): dihydrofolate reductase-like [K00287; EC 1.5.1.3]
- 107673433: dihydrofolate reductase-like isoform X1 [K00287; EC 1.5.1.3]
- mthfd1a (107668238): C-1-tetrahydrofolate synthase, cytoplasmic-like [K00288; EC 1.5.1.5, 3.5.4.9, 6.3.4.3]
- mthfd1 (107675313): C-1-tetrahydrofolate synthase, cytoplasmic [K00288; EC 1.5.1.5, 3.5.4.9, 6.3.4.3]
- bhmt (107679462): betaine--homocysteine S-methyltransferase 1 [K00544; EC 2.1.1.5]
- 107659029: homocysteine S-methyltransferase YbgG-like [K00547; EC 2.1.1.10]
- 107692348: homocysteine S-methyltransferase YbgG-like isoform X1 [K00547; EC 2.1.1.10]
- mtr (107674399): LOW QUALITY PROTEIN: methionine synthase-like [K00548; EC 2.1.1.13]
- tyms (107675398): thymidylate synthase [K00560; EC 2.1.1.45]
- 107674655: serine hydroxymethyltransferase, cytosolic-like isoform X1 [K00600; EC 2.1.2.1]
- shmt2 (107676149): LOW QUALITY PROTEIN: serine hydroxymethyltransferase, mitochondrial [K00600; EC 2.1.2.1]
- 107701799: serine hydroxymethyltransferase, mitochondrial-like [K00600; EC 2.1.2.1]
- 107703425: serine hydroxymethyltransferase, cytosolic-like [K00600; EC 2.1.2.1]
- fpgs (107661629): folylpolyglutamate synthase, mitochondrial [K01930; EC 6.3.2.17]
- 107675685: folylpolyglutamate synthase, mitochondrial-like [K01930; EC 6.3.2.17]
- mthfs (107662261): 5-formyltetrahydrofolate cyclo-ligase [K01934; EC 6.3.3.2]
- 107654455: multidrug resistance-associated protein 1-like [K05665; EC 7.6.2.3]
- 107654509: multidrug resistance-associated protein 1-like isoform X1 [K05665; EC 7.6.2.3]
- 107660054: multidrug resistance-associated protein 1-like [K05665; EC 7.6.2.3]
- 107677572: multidrug resistance-associated protein 1-like [K05665; EC 7.6.2.3]
- 107688123: multidrug resistance-associated protein 1-like [K05665; EC 7.6.2.3]
- 107688147: multidrug resistance-associated protein 1-like [K05665; EC 7.6.2.3]
- 107654078: canalicular multispecific organic anion transporter 1-like [K05666]
- abcc2 (107699143): canalicular multispecific organic anion transporter 1 [K05666]
- abcc3 (107653990): canalicular multispecific organic anion transporter 2-like isoform X1 [K05667]
- 107693640: LOW QUALITY PROTEIN: canalicular multispecific organic anion transporter 2-like [K05667]
- 107670605: multidrug resistance-associated protein 5-like [K05668]
- 107671530: multidrug resistance-associated protein 5-like isoform X1 [K05668]
- 107677527: multidrug resistance-associated protein 5-like isoform X1 [K05668]
- abcc4 (107659955): LOW QUALITY PROTEIN: multidrug resistance-associated protein 4-like [K05673]
- 107678162: multidrug resistance-associated protein 4-like [K05673]
- 107656129: ATP-binding cassette sub-family G member 2-like [K05681]
- 107660244: ATP-binding cassette sub-family G member 2-like [K05681]
- 107660960: ATP-binding cassette sub-family G member 2-like [K05681]
- abcg2d (107675835): ATP-binding cassette sub-family G member 2-like [K05681]
- abcg2b (107692667): ATP-binding cassette sub-family G member 2-like [K05681]
- 107702160: LOW QUALITY PROTEIN: ATP-binding cassette sub-family G member 2-like [K05681]
- abcg2c (107702685): ATP-binding cassette sub-family G member 2-like isoform X1 [K05681]
- 107677336: riboflavin-binding protein-like [K13649]
- folr (107679447): folate receptor beta-like [K13649]
- 107696350: riboflavin-binding protein-like [K13649]
- 107669722: LOW QUALITY PROTEIN: proton-coupled folate transporter-like [K14613]
- 107685182: proton-coupled folate transporter-like [K14613]
- mthfr (107687111): methylenetetrahydrofolate reductase-like [K25004; EC 1.5.1.53]
- 107691055: methylenetetrahydrofolate reductase-like [K25004; EC 1.5.1.53]

This pathway is Folate transport and metabolism - Sinocyclocheilus anshuiensis.
KEGG pathway sanh04981
Class: Organismal Systems > Digestive system
